# RNA processing > organelle machinery > post-transcriptional gene expression regulation > plastidial rRNA processing factor (SOT1)

Organism: Solanum tuberosum
Source: MapMan bin assignment (PLAZA 5.0)

Genes assigned to this bin (2):
- PGSC0003DMG402017504
- PGSC0003DMG400035484

Identifier: 16.11.5.8
Parent bin: RNA processing > organelle machinery > post-transcriptional gene expression regulation
